Clusters of the STRING functional association network
Organism: Coniella lustricola

GARP complex: A0A2T2ZS15 (Uncharacterized protein); A0A2T2ZYH1 (Vps53-like protein); A0A2T2ZYY8 (Vps51/Vps67-domain-containing protein); A0A2T3A0H4 (Vps54-like protein-domain-containing protein); A0A2T3A6A3 (Sac2 family-domain-containing protein)
COPI-dependent Golgi-to-ER retrograde traffic: A0A2T2ZS00 (Endoplasmic reticulum vesicle protein 25); A0A2T2ZVM9 (ER lumen protein retaining receptor-domain-containing protein); A0A2T2ZVN4 (ER lumen protein-retaining receptor); A0A2T2ZXM4 (Uncharacterized protein); A0A2T2ZXQ6 (Transmembrane emp24 domain-containing protein 9); A0A2T3A0N3 (Zinc finger protein gcs1); A0A2T3A2F6 (Uncharacterized protein); A0A2T3A4J8 (Coatomer subunit zeta); A0A2T3AB73 (Coatomer subunit epsilon); A0A2T3AD39 (Coatomer subunit beta); A0A2T3ADF4 (Coatomer subunit alpha); A0A2T3AH60 (Uncharacterized protein); A0A2T3AJS4 (Emp24/gp25L/p24 family/GOLD-domain-containing protein); A0A2T3AKI7 (Arf-GAP domain-containing protein); A0A2T3AKM4 (SEC7 domain-containing protein); A0A2T3ALK3 (Coatomer subunit gamma); A0A2T3AMC6 (ARF family GTPase); A0A2T3AMG5 (SURF4 family-domain-containing protein); A0A2T3AMK6 (Emp24/gp25L/p24 family/GOLD-domain-containing protein); A0A2T3AN33 (Coatomer subunit delta); A0A2T3ANP7 (Coatomer subunit beta)
COPI vesicle coat, and VxPx cargo-targeting to cilium: A0A2T3A0N3 (Zinc finger protein gcs1); A0A2T3A2F6 (Uncharacterized protein); A0A2T3A4J8 (Coatomer subunit zeta); A0A2T3AB73 (Coatomer subunit epsilon); A0A2T3AD39 (Coatomer subunit beta); A0A2T3ADF4 (Coatomer subunit alpha); A0A2T3AKI7 (Arf-GAP domain-containing protein); A0A2T3AKM4 (SEC7 domain-containing protein); A0A2T3ALK3 (Coatomer subunit gamma); A0A2T3AMC6 (ARF family GTPase); A0A2T3AN33 (Coatomer subunit delta); A0A2T3ANP7 (Coatomer subunit beta)
COPI vesicle coat: A0A2T3A4J8 (Coatomer subunit zeta); A0A2T3AB73 (Coatomer subunit epsilon); A0A2T3AD39 (Coatomer subunit beta); A0A2T3ADF4 (Coatomer subunit alpha); A0A2T3ALK3 (Coatomer subunit gamma); A0A2T3AN33 (Coatomer subunit delta); A0A2T3ANP7 (Coatomer subunit beta)
Mixed, incl. Aurora kinase-like, and Apoptotic factor-mediated response: A0A2T2ZTX7 (Uncharacterized protein); A0A2T2ZXN9 (Uncharacterized protein); A0A2T3A040 (Uncharacterized protein); A0A2T3AKE0 (Kinase-like domain-containing protein); A0A2T3ANR9 (INCENP_ARK-bind domain-containing protein)
GOLD domain: A0A2T2ZS00 (Endoplasmic reticulum vesicle protein 25); A0A2T2ZXQ6 (Transmembrane emp24 domain-containing protein 9); A0A2T3AH60 (Uncharacterized protein); A0A2T3AJS4 (Emp24/gp25L/p24 family/GOLD-domain-containing protein); A0A2T3AMK6 (Emp24/gp25L/p24 family/GOLD-domain-containing protein)
Mixed, incl. RAB geranylgeranylation, and Exocytosis: A0A2T2ZRX9 (Uncharacterized protein); A0A2T2ZSW8 (Uncharacterized protein); A0A2T2ZT58 (Ras family-domain-containing protein); A0A2T2ZT71 (Lethal giant larvae like, C-terminal-domain-containing protein); A0A2T2ZU19 (Sec2p domain-containing protein); A0A2T2ZUR0 (Kinesin-like protein); A0A2T2ZX70 (GTPase-activating protein GYP7); A0A2T2ZXB6 (VPS9 domain-containing protein); A0A2T2ZXS3 (Small GTPase superfamily); A0A2T2ZXU8 (Secretion pathway protein Sls2/Rcy1); A0A2T2ZZZ1 (P-loop containing nucleoside triphosphate hydrolase protein); A0A2T3A222 (Uncharacterized protein); A0A2T3A2J1 (Uncharacterized protein); A0A2T3A359 (WD domain-containing protein); A0A2T3A3S8 (Rab-GTPase-TBC domain-domain-containing protein); A0A2T3A3X6 (FYVE zinc finger protein); A0A2T3A5E1 (Rab-GTPase-TBC domain-domain-containing protein); A0A2T3A5P7 (Sec8 exocyst complex component-specific domain-domain-containing prote); A0A2T3A698 (Rab-GTPase-TBC domain-domain-containing protein); A0A2T3A6N2 (Rab proteins geranylgeranyltransferase); A0A2T3A7I1 (Uncharacterized protein); A0A2T3A7X4 (Sec2p domain-containing protein); A0A2T3A8Y3 (GTPase-activating protein gyp1); A0A2T3A9I7 (Golgi CORVET complex core vacuolar protein 8-domain-containing protein); A0A2T3AAZ9 (Uncharacterized protein); A0A2T3ABQ5 (Ras family-domain-containing protein); A0A2T3ACV6 (Exocyst complex component Sec10-like protein); A0A2T3AD72 (Trafficking protein Mon1-domain-containing protein); A0A2T3ADJ1 (Sec1-like protein); A0A2T3ADP9 (Small GTP-binding protein); A0A2T3AE21 (Vacuolar protein sorting protein-like protein DigA); A0A2T3AFA4 (Ras family-domain-containing protein); A0A2T3AFJ7 (Exocyst complex component SEC15); A0A2T3AFZ5 (CNH domain-containing protein); A0A2T3AG29 (Uncharacterized protein); A0A2T3AGB3 (P-loop containing nucleoside triphosphate hydrolase protein); A0A2T3AGG1 (Rab-GTPase-TBC domain-domain-containing protein); A0A2T3AGK1 (Exocyst complex component Sec6); A0A2T3AGN2 (Uncharacterized protein); A0A2T3AGW1 (P-loop containing nucleoside triphosphate hydrolase protein); A0A2T3AH52 (Geranylgeranyl transferase type-2 subunit beta); A0A2T3AH55 (Uncharacterized protein); A0A2T3AJ79 (ATP synthase regulation protein NCA2-domain-containing protein); A0A2T3AJF1 (GTP-binding protein SAS1); A0A2T3AJP9 (Exocyst complex component SEC5); A0A2T3AK74 (Probable vacuolar protein sorting-associated protein 16 homolog); A0A2T3AKD6 (Rab GDP dissociation inhibitor); A0A2T3AKK0 (P-loop containing nucleoside triphosphate hydrolase protein); A0A2T3AL42 (Ras family-domain-containing protein); A0A2T3AL66 (Putative myosin MYO2); A0A2T3ALR8 (E3 ubiquitin-protein ligase PEP5); A0A2T3ALZ9 (Mitochondrial Rho GTPase); A0A2T3AM45 (Uncharacterized protein); A0A2T3AM75 (Putative exocyst complex component sec3 protein); A0A2T3ANR3 (Exocyst complex protein EXO70)
Mixed, incl. RAB geranylgeranylation, and HOPS complex: A0A2T2ZRX9 (Uncharacterized protein); A0A2T2ZSW8 (Uncharacterized protein); A0A2T2ZT58 (Ras family-domain-containing protein); A0A2T2ZX70 (GTPase-activating protein GYP7); A0A2T2ZXB6 (VPS9 domain-containing protein); A0A2T2ZXS3 (Small GTPase superfamily); A0A2T3A222 (Uncharacterized protein); A0A2T3A2J1 (Uncharacterized protein); A0A2T3A359 (WD domain-containing protein); A0A2T3A3X6 (FYVE zinc finger protein); A0A2T3A5E1 (Rab-GTPase-TBC domain-domain-containing protein); A0A2T3A698 (Rab-GTPase-TBC domain-domain-containing protein); A0A2T3A6N2 (Rab proteins geranylgeranyltransferase); A0A2T3A7I1 (Uncharacterized protein); A0A2T3A8Y3 (GTPase-activating protein gyp1); A0A2T3A9I7 (Golgi CORVET complex core vacuolar protein 8-domain-containing protein); A0A2T3ABQ5 (Ras family-domain-containing protein); A0A2T3AD72 (Trafficking protein Mon1-domain-containing protein); A0A2T3ADJ1 (Sec1-like protein); A0A2T3ADP9 (Small GTP-binding protein); A0A2T3AE21 (Vacuolar protein sorting protein-like protein DigA); A0A2T3AFA4 (Ras family-domain-containing protein); A0A2T3AFZ5 (CNH domain-containing protein); A0A2T3AG29 (Uncharacterized protein); A0A2T3AGB3 (P-loop containing nucleoside triphosphate hydrolase protein); A0A2T3AGG1 (Rab-GTPase-TBC domain-domain-containing protein); A0A2T3AGN2 (Uncharacterized protein); A0A2T3AGW1 (P-loop containing nucleoside triphosphate hydrolase protein); A0A2T3AH52 (Geranylgeranyl transferase type-2 subunit beta); A0A2T3AH55 (Uncharacterized protein); A0A2T3AK74 (Probable vacuolar protein sorting-associated protein 16 homolog); A0A2T3AKD6 (Rab GDP dissociation inhibitor); A0A2T3AKK0 (P-loop containing nucleoside triphosphate hydrolase protein); A0A2T3AL42 (Ras family-domain-containing protein); A0A2T3ALR8 (E3 ubiquitin-protein ligase PEP5); A0A2T3AM45 (Uncharacterized protein)
RAB geranylgeranylation, and Rab-GAP-TBC domain: A0A2T2ZRX9 (Uncharacterized protein); A0A2T2ZT58 (Ras family-domain-containing protein); A0A2T2ZXB6 (VPS9 domain-containing protein); A0A2T3A222 (Uncharacterized protein); A0A2T3A2J1 (Uncharacterized protein); A0A2T3A3X6 (FYVE zinc finger protein); A0A2T3A5E1 (Rab-GTPase-TBC domain-domain-containing protein); A0A2T3A698 (Rab-GTPase-TBC domain-domain-containing protein); A0A2T3A6N2 (Rab proteins geranylgeranyltransferase); A0A2T3A8Y3 (GTPase-activating protein gyp1); A0A2T3ABQ5 (Ras family-domain-containing protein); A0A2T3ADP9 (Small GTP-binding protein); A0A2T3AFA4 (Ras family-domain-containing protein); A0A2T3AGB3 (P-loop containing nucleoside triphosphate hydrolase protein); A0A2T3AGG1 (Rab-GTPase-TBC domain-domain-containing protein); A0A2T3AGN2 (Uncharacterized protein); A0A2T3AGW1 (P-loop containing nucleoside triphosphate hydrolase protein); A0A2T3AH52 (Geranylgeranyl transferase type-2 subunit beta); A0A2T3AH55 (Uncharacterized protein); A0A2T3AKD6 (Rab GDP dissociation inhibitor); A0A2T3AKK0 (P-loop containing nucleoside triphosphate hydrolase protein); A0A2T3AM45 (Uncharacterized protein)
RAB geranylgeranylation, and Vacuolar protein sorting-associated protein 9-like: A0A2T2ZT58 (Ras family-domain-containing protein); A0A2T2ZXB6 (VPS9 domain-containing protein); A0A2T3A222 (Uncharacterized protein); A0A2T3A2J1 (Uncharacterized protein); A0A2T3A3X6 (FYVE zinc finger protein); A0A2T3A6N2 (Rab proteins geranylgeranyltransferase); A0A2T3ABQ5 (Ras family-domain-containing protein); A0A2T3AFA4 (Ras family-domain-containing protein); A0A2T3AGB3 (P-loop containing nucleoside triphosphate hydrolase protein); A0A2T3AGN2 (Uncharacterized protein); A0A2T3AGW1 (P-loop containing nucleoside triphosphate hydrolase protein); A0A2T3AH52 (Geranylgeranyl transferase type-2 subunit beta); A0A2T3AH55 (Uncharacterized protein); A0A2T3AKD6 (Rab GDP dissociation inhibitor); A0A2T3AKK0 (P-loop containing nucleoside triphosphate hydrolase protein)
GDP dissociation inhibitor, and RAB geranylgeranylation: A0A2T3A2J1 (Uncharacterized protein); A0A2T3A6N2 (Rab proteins geranylgeranyltransferase); A0A2T3ABQ5 (Ras family-domain-containing protein); A0A2T3AH55 (Uncharacterized protein); A0A2T3AKD6 (Rab GDP dissociation inhibitor); A0A2T3AKK0 (P-loop containing nucleoside triphosphate hydrolase protein)
Vacuolar protein sorting-associated protein 9-like, and Rab subfamily of small GTPases: A0A2T2ZT58 (Ras family-domain-containing protein); A0A2T2ZXB6 (VPS9 domain-containing protein); A0A2T3A222 (Uncharacterized protein); A0A2T3A3X6 (FYVE zinc finger protein); A0A2T3AFA4 (Ras family-domain-containing protein); A0A2T3AGB3 (P-loop containing nucleoside triphosphate hydrolase protein)
HOPS complex, and Phosphatidylserine binding: A0A2T2ZSW8 (Uncharacterized protein); A0A2T2ZX70 (GTPase-activating protein GYP7); A0A2T2ZXS3 (Small GTPase superfamily); A0A2T3A359 (WD domain-containing protein); A0A2T3A7I1 (Uncharacterized protein); A0A2T3A9I7 (Golgi CORVET complex core vacuolar protein 8-domain-containing protein); A0A2T3AD72 (Trafficking protein Mon1-domain-containing protein); A0A2T3ADJ1 (Sec1-like protein); A0A2T3AE21 (Vacuolar protein sorting protein-like protein DigA); A0A2T3AFZ5 (CNH domain-containing protein); A0A2T3AG29 (Uncharacterized protein); A0A2T3AK74 (Probable vacuolar protein sorting-associated protein 16 homolog); A0A2T3AL42 (Ras family-domain-containing protein); A0A2T3ALR8 (E3 ubiquitin-protein ligase PEP5)
HOPS complex: A0A2T3A359 (WD domain-containing protein); A0A2T3ADJ1 (Sec1-like protein); A0A2T3AE21 (Vacuolar protein sorting protein-like protein DigA); A0A2T3AFZ5 (CNH domain-containing protein); A0A2T3ALR8 (E3 ubiquitin-protein ligase PEP5)
Phosphatidylserine binding, and TBC/RABGAPs: A0A2T2ZX70 (GTPase-activating protein GYP7); A0A2T2ZXS3 (Small GTPase superfamily); A0A2T3AD72 (Trafficking protein Mon1-domain-containing protein); A0A2T3AG29 (Uncharacterized protein); A0A2T3AL42 (Ras family-domain-containing protein)
Mixed, incl. Exocyst, and Secretory vesicle: A0A2T2ZT71 (Lethal giant larvae like, C-terminal-domain-containing protein); A0A2T2ZU19 (Sec2p domain-containing protein); A0A2T2ZUR0 (Kinesin-like protein); A0A2T2ZXU8 (Secretion pathway protein Sls2/Rcy1); A0A2T2ZZZ1 (P-loop containing nucleoside triphosphate hydrolase protein); A0A2T3A3S8 (Rab-GTPase-TBC domain-domain-containing protein); A0A2T3A5P7 (Sec8 exocyst complex component-specific domain-domain-containing prote); A0A2T3A7X4 (Sec2p domain-containing protein); A0A2T3AAZ9 (Uncharacterized protein); A0A2T3ACV6 (Exocyst complex component Sec10-like protein); A0A2T3AFJ7 (Exocyst complex component SEC15); A0A2T3AGK1 (Exocyst complex component Sec6); A0A2T3AJ79 (ATP synthase regulation protein NCA2-domain-containing protein); A0A2T3AJF1 (GTP-binding protein SAS1); A0A2T3AJP9 (Exocyst complex component SEC5); A0A2T3AL66 (Putative myosin MYO2); A0A2T3ALZ9 (Mitochondrial Rho GTPase); A0A2T3ANR3 (Exocyst complex protein EXO70)
Exocyst, and GDP/GTP exchange factor Sec2p: A0A2T2ZU19 (Sec2p domain-containing protein); A0A2T2ZXU8 (Secretion pathway protein Sls2/Rcy1); A0A2T3A5P7 (Sec8 exocyst complex component-specific domain-domain-containing prote); A0A2T3A7X4 (Sec2p domain-containing protein); A0A2T3ACV6 (Exocyst complex component Sec10-like protein); A0A2T3AFJ7 (Exocyst complex component SEC15); A0A2T3AGK1 (Exocyst complex component Sec6); A0A2T3AJ79 (ATP synthase regulation protein NCA2-domain-containing protein); A0A2T3AJF1 (GTP-binding protein SAS1); A0A2T3AJP9 (Exocyst complex component SEC5); A0A2T3ANR3 (Exocyst complex protein EXO70)
Exocyst: A0A2T3A5P7 (Sec8 exocyst complex component-specific domain-domain-containing prote); A0A2T3ACV6 (Exocyst complex component Sec10-like protein); A0A2T3AFJ7 (Exocyst complex component SEC15); A0A2T3AGK1 (Exocyst complex component Sec6); A0A2T3AJP9 (Exocyst complex component SEC5)
TRAPP complex: A0A2T2ZTR7 (Trafficking protein particle complex subunit); A0A2T2ZU03 (Gryzun, putative trafficking through golgi-domain-containing protein); A0A2T2ZUG8 (ATP-grasp domain-containing protein); A0A2T2ZWX3 (Sedlin); A0A2T2ZXK6 (Longin-like domain-containing protein); A0A2T2ZYS9 (Uncharacterized protein); A0A2T2ZYX1 (Uncharacterized protein); A0A2T3A494 (Uncharacterized protein); A0A2T3A764 (Trafficking protein particle complex subunit 10); A0A2T3ABQ6 (ER-golgi trafficking TRAPP I complex 85 kDa subunit-domain-containing ); A0A2T3ADR6 (Uncharacterized protein); A0A2T3AE52 (Trafficking protein particle complex subunit); A0A2T3AH70 (Trafficking protein particle complex subunit BET3); A0A2T3AIT9 (Trafficking protein particle complex subunit); A0A2T3AIZ7 (TRAPP trafficking subunit Trs65-domain-containing protein); A0A2T3AJS3 (Hypercellular protein A); A0A2T3AK72 (Trafficking protein particle complex subunit 6B)
TRAPP complex: A0A2T2ZTR7 (Trafficking protein particle complex subunit); A0A2T2ZU03 (Gryzun, putative trafficking through golgi-domain-containing protein); A0A2T2ZWX3 (Sedlin); A0A2T2ZXK6 (Longin-like domain-containing protein); A0A2T3A764 (Trafficking protein particle complex subunit 10); A0A2T3ABQ6 (ER-golgi trafficking TRAPP I complex 85 kDa subunit-domain-containing ); A0A2T3ADR6 (Uncharacterized protein); A0A2T3AE52 (Trafficking protein particle complex subunit); A0A2T3AH70 (Trafficking protein particle complex subunit BET3); A0A2T3AIT9 (Trafficking protein particle complex subunit); A0A2T3AJS3 (Hypercellular protein A)
TRAPPII protein complex: A0A2T2ZTR7 (Trafficking protein particle complex subunit); A0A2T2ZXK6 (Longin-like domain-containing protein); A0A2T3A764 (Trafficking protein particle complex subunit 10); A0A2T3AE52 (Trafficking protein particle complex subunit); A0A2T3AH70 (Trafficking protein particle complex subunit BET3); A0A2T3AJS3 (Hypercellular protein A)
Mixed, incl. Clathrin binding, and trans-Golgi Network Vesicle Budding: A0A2T2ZSG4 (Phox homologous domain-containing protein); A0A2T2ZTR8 (BAR domain-containing protein); A0A2T2ZU54 (Clathrin adaptor complex small chain-domain-containing protein); A0A2T2ZUA6 (Fungal-specific transcription factor domain-domain-containing protein); A0A2T2ZUZ3 (Adaptin N terminal region-domain-containing protein); A0A2T2ZVD5 (AP-2 complex subunit alpha); A0A2T2ZXB2 (Uncharacterized protein); A0A2T2ZZ09 (Maf-like protein-domain-containing protein); A0A2T2ZZC6 (AP complex subunit sigma); A0A2T2ZZC9 (Uncharacterized protein); A0A2T3A070 (AP complex subunit sigma); A0A2T3A0K1 (Uncharacterized protein); A0A2T3A0N5 (DUF1681 domain-containing protein); A0A2T3A1G5 (AP complex subunit beta); A0A2T3A1K8 (UBA domain-containing protein); A0A2T3A1M4 (Putative clathrin assembly protein AP47); A0A2T3A2P1 (AP-2 complex subunit MU); A0A2T3A5P8 (Uncharacterized protein); A0A2T3A6L4 (EH domain-containing protein); A0A2T3A8F9 (CFEM domain-containing protein); A0A2T3A8Q3 (AP-3 complex subunit delta); A0A2T3A922 (Clathrin heavy chain); A0A2T3A977 (Dynamin central region-domain-containing protein); A0A2T3A9H1 (Uncharacterized protein); A0A2T3A9S8 (ANTH domain-domain-containing protein); A0A2T3AB83 (Protein kinase domain-containing protein); A0A2T3ABS0 (AP complex subunit beta); A0A2T3ABS9 (Ubiquitin-related domain-containing protein); A0A2T3ACZ5 (SacI homology domain-domain-containing protein); A0A2T3AD30 (Actin cytoskeleton-regulatory complex protein END3); A0A2T3ADY3 (Uncharacterized protein); A0A2T3AET8 (Uncharacterized protein); A0A2T3AF30 (Uncharacterized protein); A0A2T3AG16 (P-loop containing nucleoside triphosphate hydrolase protein); A0A2T3AGD7 (ENTH domain-containing protein); A0A2T3AHF2 (Adaptor complexes medium subunit family-domain-containing protein); A0A2T3AIC3 (Vacuolar protein sorting-associated protein 27); A0A2T3AL67 (Clathrin light chain); A0A2T3AL94 (alpha-1,2-Mannosidase); A0A2T3ALE0 (Rab-GTPase-TBC domain-domain-containing protein); A0A2T3ALG8 (Chromo domain-containing protein); A0A2T3ALP4 (ANTH domain-domain-containing protein); A0A2T3AM38 (ENTH domain-domain-containing protein)
Mixed, incl. Clathrin binding, and AP-3 adaptor complex: A0A2T2ZTR8 (BAR domain-containing protein); A0A2T2ZU54 (Clathrin adaptor complex small chain-domain-containing protein); A0A2T2ZUZ3 (Adaptin N terminal region-domain-containing protein); A0A2T2ZVD5 (AP-2 complex subunit alpha); A0A2T2ZXB2 (Uncharacterized protein); A0A2T2ZZC6 (AP complex subunit sigma); A0A2T2ZZC9 (Uncharacterized protein); A0A2T3A070 (AP complex subunit sigma); A0A2T3A0K1 (Uncharacterized protein); A0A2T3A0N5 (DUF1681 domain-containing protein); A0A2T3A1G5 (AP complex subunit beta); A0A2T3A1K8 (UBA domain-containing protein); A0A2T3A1M4 (Putative clathrin assembly protein AP47); A0A2T3A2P1 (AP-2 complex subunit MU); A0A2T3A5P8 (Uncharacterized protein); A0A2T3A6L4 (EH domain-containing protein); A0A2T3A8F9 (CFEM domain-containing protein); A0A2T3A8Q3 (AP-3 complex subunit delta); A0A2T3A922 (Clathrin heavy chain); A0A2T3A977 (Dynamin central region-domain-containing protein); A0A2T3A9S8 (ANTH domain-domain-containing protein); A0A2T3AB83 (Protein kinase domain-containing protein); A0A2T3ABS0 (AP complex subunit beta); A0A2T3ABS9 (Ubiquitin-related domain-containing protein); A0A2T3ACZ5 (SacI homology domain-domain-containing protein); A0A2T3AD30 (Actin cytoskeleton-regulatory complex protein END3); A0A2T3ADY3 (Uncharacterized protein); A0A2T3AET8 (Uncharacterized protein); A0A2T3AF30 (Uncharacterized protein); A0A2T3AG16 (P-loop containing nucleoside triphosphate hydrolase protein); A0A2T3AHF2 (Adaptor complexes medium subunit family-domain-containing protein); A0A2T3AIC3 (Vacuolar protein sorting-associated protein 27); A0A2T3AL67 (Clathrin light chain); A0A2T3AL94 (alpha-1,2-Mannosidase); A0A2T3ALG8 (Chromo domain-containing protein); A0A2T3ALP4 (ANTH domain-domain-containing protein); A0A2T3AM38 (ENTH domain-domain-containing protein)
Mixed, incl. Clathrin binding, and AP-3 adaptor complex: A0A2T2ZU54 (Clathrin adaptor complex small chain-domain-containing protein); A0A2T2ZUZ3 (Adaptin N terminal region-domain-containing protein); A0A2T2ZVD5 (AP-2 complex subunit alpha); A0A2T2ZXB2 (Uncharacterized protein); A0A2T2ZZC6 (AP complex subunit sigma); A0A2T2ZZC9 (Uncharacterized protein); A0A2T3A070 (AP complex subunit sigma); A0A2T3A0K1 (Uncharacterized protein); A0A2T3A0N5 (DUF1681 domain-containing protein); A0A2T3A1G5 (AP complex subunit beta); A0A2T3A1K8 (UBA domain-containing protein); A0A2T3A1M4 (Putative clathrin assembly protein AP47); A0A2T3A2P1 (AP-2 complex subunit MU); A0A2T3A5P8 (Uncharacterized protein); A0A2T3A6L4 (EH domain-containing protein); A0A2T3A8F9 (CFEM domain-containing protein); A0A2T3A8Q3 (AP-3 complex subunit delta); A0A2T3A922 (Clathrin heavy chain); A0A2T3A977 (Dynamin central region-domain-containing protein); A0A2T3A9S8 (ANTH domain-domain-containing protein); A0A2T3AB83 (Protein kinase domain-containing protein); A0A2T3ABS0 (AP complex subunit beta); A0A2T3ABS9 (Ubiquitin-related domain-containing protein); A0A2T3AD30 (Actin cytoskeleton-regulatory complex protein END3); A0A2T3AF30 (Uncharacterized protein); A0A2T3AHF2 (Adaptor complexes medium subunit family-domain-containing protein); A0A2T3AIC3 (Vacuolar protein sorting-associated protein 27); A0A2T3AL67 (Clathrin light chain); A0A2T3AL94 (alpha-1,2-Mannosidase); A0A2T3ALP4 (ANTH domain-domain-containing protein); A0A2T3AM38 (ENTH domain-domain-containing protein)
Clathrin binding, and Eps15 homology domain: A0A2T2ZVD5 (AP-2 complex subunit alpha); A0A2T2ZZC9 (Uncharacterized protein); A0A2T3A070 (AP complex subunit sigma); A0A2T3A0N5 (DUF1681 domain-containing protein); A0A2T3A1K8 (UBA domain-containing protein); A0A2T3A2P1 (AP-2 complex subunit MU); A0A2T3A922 (Clathrin heavy chain); A0A2T3A977 (Dynamin central region-domain-containing protein); A0A2T3A9S8 (ANTH domain-domain-containing protein); A0A2T3AB83 (Protein kinase domain-containing protein); A0A2T3ABS0 (AP complex subunit beta); A0A2T3AD30 (Actin cytoskeleton-regulatory complex protein END3); A0A2T3AIC3 (Vacuolar protein sorting-associated protein 27); A0A2T3AL67 (Clathrin light chain); A0A2T3ALP4 (ANTH domain-domain-containing protein); A0A2T3AM38 (ENTH domain-domain-containing protein)
AP-2 adaptor complex, and AP complex subunit beta: A0A2T2ZVD5 (AP-2 complex subunit alpha); A0A2T3A070 (AP complex subunit sigma); A0A2T3A0N5 (DUF1681 domain-containing protein); A0A2T3A2P1 (AP-2 complex subunit MU); A0A2T3ABS0 (AP complex subunit beta)
Receptor-mediated endocytosis, and Clathrin light chain binding: A0A2T3A1K8 (UBA domain-containing protein); A0A2T3A922 (Clathrin heavy chain); A0A2T3A9S8 (ANTH domain-domain-containing protein); A0A2T3AB83 (Protein kinase domain-containing protein); A0A2T3AL67 (Clathrin light chain); A0A2T3ALP4 (ANTH domain-domain-containing protein)
AP-type membrane coat adaptor complex, and trans-Golgi Network Vesicle Budding: A0A2T2ZU54 (Clathrin adaptor complex small chain-domain-containing protein); A0A2T2ZUZ3 (Adaptin N terminal region-domain-containing protein); A0A2T2ZZC6 (AP complex subunit sigma); A0A2T3A0K1 (Uncharacterized protein); A0A2T3A1G5 (AP complex subunit beta); A0A2T3A1M4 (Putative clathrin assembly protein AP47); A0A2T3A8F9 (CFEM domain-containing protein); A0A2T3A8Q3 (AP-3 complex subunit delta); A0A2T3ABS9 (Ubiquitin-related domain-containing protein); A0A2T3AF30 (Uncharacterized protein); A0A2T3AHF2 (Adaptor complexes medium subunit family-domain-containing protein); A0A2T3AL94 (alpha-1,2-Mannosidase)
AP-1 adaptor complex, and AP complex subunit beta: A0A2T2ZU54 (Clathrin adaptor complex small chain-domain-containing protein); A0A2T3A0K1 (Uncharacterized protein); A0A2T3A1G5 (AP complex subunit beta); A0A2T3A1M4 (Putative clathrin assembly protein AP47); A0A2T3AL94 (alpha-1,2-Mannosidase)
AP-3 adaptor complex, and Clathrin adaptor, mu subunit, conserved site: A0A2T2ZUZ3 (Adaptin N terminal region-domain-containing protein); A0A2T2ZZC6 (AP complex subunit sigma); A0A2T3A8F9 (CFEM domain-containing protein); A0A2T3A8Q3 (AP-3 complex subunit delta); A0A2T3AHF2 (Adaptor complexes medium subunit family-domain-containing protein)
Mixed, incl. Pleckstrin homology domain., and Fungal specific transcription factor domain: A0A2T2ZTK5 (PH domain-containing protein); A0A2T2ZUX9 (Uncharacterized protein); A0A2T3A4J3 (Zn(2)-C6 fungal-type domain-containing protein); A0A2T3ABG6 (Uncharacterized protein); A0A2T3AN81 (Uncharacterized protein)
Mixed, incl. Retromer complex, and Phox homology: A0A2T2ZSS5 (Sortilin); A0A2T2ZTM5 (Gentisate 1,2-dioxygenase); A0A2T2ZUK6 (PX-associated-domain-containing protein); A0A2T2ZV58 (Interferon-induced GTP-binding protein Mx); A0A2T2ZVP3 (Sorting nexin-4); A0A2T2ZVU8 (Vacuolar protein sorting-associated protein 29); A0A2T2ZZS1 (P-loop containing nucleoside triphosphate hydrolase protein); A0A2T3A058 (Glycosidase); A0A2T3A0S3 (Vacuolar protein sorting-associated protein 35); A0A2T3A173 (Uncharacterized protein); A0A2T3A1M2 (PX domain-containing protein); A0A2T3AAS1 (Vacuolar protein sorting-associated protein 26-domain-containing prote); A0A2T3ADI6 (Glycosidase); A0A2T3AET2 (Rab-GTPase-TBC domain-containing protein); A0A2T3AGX8 (PX domain-containing protein); A0A2T3AL39 (Vacuolar protein sorting-associated protein 17); A0A2T3AL92 (Vps5 C terminal like-domain-containing protein); A0A2T3ALS4 (Phox-like protein)
